Protein lipoylation via exogenous pathway in Candidozyma haemuli

Class: Protein modification. Proteins placed by automatic annotation (unreviewed entries).

Other members. Genes: CXQ85_003868 (A0A2V1B0A3)
